IFIT5: predicted functional interactions
Reactome functional interaction network. Organism: Homo sapiens.

IFIT5 has a predicted functional interaction (classifier score) with IFI44L (0.91), IFIT1 (0.94), IFIT3 (0.95).